Siroheme biosynthesis in Actinotalea ferrariae CF5-4

Class: Porphyrin-containing compound metabolism. Proteins placed by automatic annotation (unreviewed entries).

Other members. Genes: N866_14565 (A0A021VSS7)
